Cellular respiration > tricarboxylic acid cycle > succinate dehydrogenase complex > components > flavoprotein component SDH1
Ceratophyllum demersum, MapMan bin assignment (PLAZA 5.0)

Identifier: 2.3.6.1.1
Parent bin: Cellular respiration > tricarboxylic acid cycle > succinate dehydrogenase complex > components

Genes assigned to this bin (3):
- CDE04G1961
- CDE04G3633
- CDE06G0698
